Organism: Solanum lycopersicum
Source: MapMan bin assignment (PLAZA 5.0)

Genes assigned to this bin (2):
- LOC101254771 (WD repeat-containing protein PCN)
- LOC101256087 (WD repeat-containing protein PCN)

MapMan bin: Protein biosynthesis > ribosome biogenesis > small ribosomal subunit (SSU) > SSU processome > pre-40S ribosomal subunit nuclear assembly > UtpA module > assembly factor (UTP4/PCN)
Identifier: 17.1.3.2.1.2.1
Parent bin: Protein biosynthesis > ribosome biogenesis > small ribosomal subunit (SSU) > SSU processome > pre-40S ribosomal subunit nuclear assembly > UtpA module
